# Mannose type O-glycan biosynthesis - Streptomyces kanamyceticus
KEGG pathway ska00515
Organism: Streptomyces kanamyceticus (Prokaryotes > Bacteria > Actinomycetota > Streptomyces)
Projected from a reference pathway through KEGG orthologs, so not all of it need apply to this organism.
Class: Metabolism > Glycan biosynthesis and metabolism

## Reactions
* Dolichyl phosphate D-mannose + [Protein]-L-serine => (Man)1 (Ser/Thr)1. Dolichyl phosphate D-mannose + [Protein]-L-serine <=> Dolichyl phosphate + G13027 (R07620, EC 2.4.1.109). Catalysed by dolichyl-phosphate-mannose-protein mannosyltransferase: CP970_25585.
